Phosphatidylglycerol biosynthesis in Edaphobacillus lindanitolerans

Class: Phospholipid metabolism. Proteins placed by automatic annotation (unreviewed entries).

Sub-pathway: phosphatidylglycerol from CDP-diacylglycerol
Step 1 of 2: CDP-diacylglycerol--glycerol-3-phosphate 1-phosphatidyltransferase (EC 2.7.8.5). Genes: SAMN05428946_0163 (A0A1U7PIV2)
  a CDP-1,2-diacyl-sn-glycerol + sn-glycerol 3-phosphate = a 1,2-diacyl-sn-glycero-3-phospho-(1'-sn-glycero-3'-phosphate) + CMP + H(+) [RHEA:12593]
